Oxidative phosphorylation in Rickettsia felis str. Pedreira

Class: Energy metabolism. Proteins placed by automatic annotation (unreviewed entries).

Member: cytochrome-c oxidase (EC 7.1.1.9). Genes: ctaD (RFEPED_0187, A0A0F3MQ03)
  4 Fe(II)-[cytochrome c] + O2 + 8 H(+)(in) = 4 Fe(III)-[cytochrome c] + 2 H2O + 4 H(+)(out) [RHEA:11436]
